pentose phosphate pathway (oxidative branch) I

Organism: Zea mays Oh43
Source: MaizeGDB_E2P2_Oh43 E2P2 pathway table (computationally predicted pathway/genome database)

Reactions in order:
1. D-glucopyranose 6-phosphate + NADP+ => 6-phospho D-glucono-1,5-lactone + NADPH + H+ (EC 1.1.1.49; GLU6PDEHYDROG-RXN)
   enzyme: glucose-6-phosphate dehydrogenase (NADP(+)), encoded by Zm00039ab079740, Zm00039ab251630, Zm00039ab320340, Zm00039ab403500, Zm00039ab428990
2. 6-phospho D-glucono-1,5-lactone + H2O => H+ + D-gluconate 6-phosphate (EC 3.1.1.31; 6PGLUCONOLACT-RXN)
   enzyme: 6-phosphogluconolactonase, encoded by Zm00039ab020420, Zm00039ab040520, Zm00039ab103840, Zm00039ab301420, Zm00039ab333540
3. D-gluconate 6-phosphate + NADP+ => D-ribulose 5-phosphate + CO2 + NADPH (EC 1.1.1.44; RXN-9952)
   enzyme: phosphogluconate dehydrogenase (NADP(+)-dependent, decarboxylating), encoded by Zm00039ab143510, Zm00039ab171720, Zm00039ab273710

Genes (13): Zm00039ab079740, Zm00039ab251630, Zm00039ab320340, Zm00039ab403500, Zm00039ab428990, Zm00039ab020420, Zm00039ab040520, Zm00039ab103840, Zm00039ab301420, Zm00039ab333540, Zm00039ab143510, Zm00039ab171720, Zm00039ab273710

Identifier: OXIDATIVEPENT-PWY
Pathway class: Pentose Phosphate Pathways
Linked pathways: D-ribulose 5-phosphate -> pentose phosphate pathway (non-oxidative branch); D-gluconate 6-phosphate -> Entner-Doudoroff shunt
Evidence in the reference record: experimental

Summary (from the reference record of this pathway):
General Information: The pentose phosphate pathway is an alternative way of oxidizing glucose. This oxidation is coupled with NADPH synthesis. The pathway has two primary reaction sequences: the pentose phosphate pathway (oxidative branch) I and the pentose phosphate pathway (non-oxidative branch). In the former (the branch represented here), β-D-glucose 6-phosphate is oxidized to D-ribulose 5-phosphate; this step is the source of reducing equivalents for biosynthesis reactions in the shape of NADPH. The subsequent non-oxidative portion represents a series of transaldolase and transketolase reactions, in which D-ribulose 5-phosphate is converted into β-D-fructofuranose 6-phosphate and D-glyceraldehyde 3-phosphate. As a result this pathway is a source of reducing power and is also important for the conversion of hexoses to pentoses. This pathway is usually understood to be cytosolic. However, it was shown in spinach that the complete set of pentose phosphate pathway enzymes could be found in the chloroplasts of leaf cells, whereas only enzymes covering the first two steps of the pathway could be found in the cytosol [PMID 12228497].
